UDP-alpha-D-glucuronate biosynthesis in Marinospirillum celere

Class: Nucleotide-sugar biosynthesis. Proteins placed by automatic annotation (unreviewed entries).

Sub-pathway: UDP-alpha-D-glucuronate from UDP-alpha-D-glucose
Step 1 of 1: UDP-glucose 6-dehydrogenase (EC 1.1.1.22). Genes: SAMN05660443_0437 (A0A1I1E8U1)
  UDP-alpha-D-glucose + 2 NAD(+) + H2O = UDP-alpha-D-glucuronate + 2 NADH + 3 H(+) [RHEA:23596]
